# Steroid biosynthesis - Haloferax larsenii
KEGG pathway hls00100
Organism: Haloferax larsenii (Prokaryotes > Archaea > Methanobacteriota > Haloferax)
Genes are placed on KEGG's reference pathway by orthology. The organism may not use every step.
Class: Metabolism > Lipid metabolism

## Reactions
* trans,trans-Farnesyl diphosphate => Presqualene diphosphate. 2 trans,trans-Farnesyl diphosphate <=> Diphosphate + Presqualene diphosphate (R00702, EC 2.5.1.21). Catalysed by farnesyl-diphosphate farnesyltransferase: KU306_10410.
* Presqualene diphosphate => Squalene. Presqualene diphosphate + NADPH + H+ <=> Diphosphate + Squalene + NADP+ (R02872, EC 2.5.1.21). Catalysed by farnesyl-diphosphate farnesyltransferase: KU306_10410.
